Organism: Paraburkholderia tuberum. Proteins placed by automatic annotation (unreviewed entries).

Member: enoyl-[acyl-carrier-protein] reductase (NADH) (EC 1.3.1.9). Genes: SAMN05445850_5781 (A0A1H1JVJ6)
  a 2,3-saturated acyl-[ACP] + NAD(+) = a (2E)-enoyl-[ACP] + NADH + H(+) [RHEA:10240]
Member: enoyl-[acyl-carrier-protein] reductase (NADH) (EC 1.3.1.9); trans-2-enoyl-CoA reductase (NAD(+)) (EC 1.3.1.44). Genes: fabV (SAMN05445850_3416, A0A1H1HC14)
  a 2,3-saturated acyl-[ACP] + NAD(+) = a (2E)-enoyl-[ACP] + NADH + H(+) [RHEA:10240]
  a 2,3-saturated acyl-CoA + NAD(+) = a (2E)-enoyl-CoA + NADH + H(+) [RHEA:18177]
Member: beta-ketoacyl-[acyl-carrier-protein] synthase III (EC 2.3.1.180). Genes: fabH (SAMN05445850_0523, A0A1H1AM79)
  malonyl-[ACP] + acetyl-CoA + H(+) = 3-oxobutanoyl-[ACP] + CO2 + CoA [RHEA:12080]
Member: 3-oxoacyl-[acyl-carrier-protein] reductase (EC 1.1.1.100). Genes: SAMN05445850_0521 (A0A1H1AKU0)
  a (3R)-hydroxyacyl-[ACP] + NADP(+) = a 3-oxoacyl-[ACP] + NADPH + H(+) [RHEA:17397]
Member: beta-ketoacyl-[acyl-carrier-protein] synthase I (EC 2.3.1.41); beta-ketoacyl-[acyl-carrier-protein] synthase II (EC 2.3.1.179). Genes: SAMN05445850_0519 (A0A1H1AKG5)
  a fatty acyl-[ACP] + malonyl-[ACP] + H(+) = a 3-oxoacyl-[ACP] + holo-[ACP] + CO2 [RHEA:22836]
  (9Z)-hexadecenoyl-[ACP] + malonyl-[ACP] + H(+) = 3-oxo-(11Z)-octadecenoyl-[ACP] + holo-[ACP] + CO2 [RHEA:55040]
Other members. Genes: acpP (SAMN05445850_0520, A0A1H1AKJ0), acpP (SAMN05445850_0664, A0A1H1B002), SAMN05445850_1081 (A0A1H1C394)

Pathway: fatty acid biosynthesis (lipid metabolism) in Paraburkholderia tuberum.
